Mannan Metabolism in Chryseobacterium soldanellicola DSM 17072
Subsystem of EMBL GEMs Chryseobacterium soldanellicola DSM 17072, a genome-scale metabolic model of Chryseobacterium soldanellicola DSM 17072. It holds 3 reactions and 1 gene.
The model file names no subsystems; reactions are grouped by the subsystem or pathway that their identifiers have in BiGG, VMH, KEGG or MetaCyc, so a group may be only a fragment of its pathway.

reaction | equation | compartment | EC | gene rule | PMID
Mannase | H2O + Mannotetraose -> D-Mannose + Mannotriose (beta-1,4) | cytosol | - | WP_089752928.1 | -
Mannase | H2O + Mannotriose (beta-1,4) -> D-Mannose + Mannobiose (beta-1,4) | cytosol | - | WP_089752928.1 | -
Mannase | H2O + Mannobiose (beta-1,4) -> 2 D-Mannose | cytosol | - | WP_089752928.1 | -